Heme A biosynthesis in Pseudothioclava arenosa

Class: Porphyrin-containing compound metabolism. Proteins placed by automatic annotation (unreviewed entries).

Sub-pathway: heme A from heme O
Step 1 of 1: heme a synthase (EC 1.17.99.9). Genes: ctaA (CLN94_11760, A0A2A4CNX3)
  Fe(II)-heme o + 2 A + H2O = Fe(II)-heme a + 2 AH2 [RHEA:63388]
